glycerol-3-phosphate to fumarate electron transfer in Hypericibacter adhaerens
Subsystem of Hypericibacter-adhaerens (paromita98/RECONSTRUCTION-OF-GENOME-SCALE-METABOLIC-MODEL), a genome-scale metabolic model of Hypericibacter adhaerens. It holds 13 reactions and 3 genes.

reaction | equation | compartment | EC | gene rule | PMID
rxn05739_c0: glycerol-3-phosphate dehydrogenase (menaquinone 7) | Glycerol-3-phosphate + Menaquinone 7 => Glycerone-phosphate + mql7 | cytosol | 1.1.5.3 | NZ_CP042582_1_4623263_4621779 | -
rxn08556_c0: sn-glycerol 3-phosphate:ubiquinone-8 oxidoreductase | Glycerol-3-phosphate + Ubiquinone-8 => Glycerone-phosphate + Ubiquinol-8 | cytosol | 1.1.5.3 | NZ_CP042582_1_4623263_4621779 | -
rxn13709_c0: glycerol-3-phosphate dehydrogenase (methylmenaquinone 7) | Glycerol-3-phosphate + methylmenaquinone 7 => Glycerone-phosphate + methymenaquinol 7 | cytosol | 1.1.5.3 | NZ_CP042582_1_4623263_4621779 | -
rxn14017_c0: sn-glycerol 3-phosphate:ubiquinone oxidoreductase | Glycerol-3-phosphate + Q => Glycerone-phosphate + QH2 | cytosol | 1.1.5.3 | NZ_CP042582_1_4623263_4621779 | -
rxn14229_c0: sn-glycerol 3-phosphate:quinone oxidoreductase | Glycerol-3-phosphate + Chinone => Glycerone-phosphate + Quinol | cytosol | 1.1.5.3 | NZ_CP042582_1_4623263_4621779 | -
rxn08527_c0: fumarate reductase | Fumarate + Menaquinol 8 => Succinate + Menaquinone 8 | cytosol | 1.3.5.1 | NZ_CP042582_1_5242369_5241689 or NZ_CP042582_1_5247734_5245953 | -
rxn09272_c0: fumarate reductase complex (i.e. FRD, involved in anaerobic respiration, repressed in aerobic respiration) | Succinate + Ubiquinone-8 => Fumarate + Ubiquinol-8 | cytosol | 1.3.5.1 | NZ_CP042582_1_5242369_5241689 or NZ_CP042582_1_5247734_5245953 | -
rxn08528_c0: fumarate reductase | Fumarate + 2-Demethylmenaquinol 8 => Succinate + 2-Demethylmenaquinone 8 | cytosol | 1.3.5.1 | NZ_CP042582_1_5242369_5241689 or NZ_CP042582_1_5247734_5245953 | -
rxn09417_c0: Succinic dehydrogenase | Succinate + Ubiquinone-6 => Fumarate + Ubiquinol-6 | cytosol | 1.3.5.1 | NZ_CP042582_1_5242369_5241689 or NZ_CP042582_1_5247734_5245953 | -
rxn13706_c0: succinate dehydrogenase (menaquinol 7:0 proton) | Fumarate [cytosol] + mql7 [extracellular space] <=> Succinate [cytosol] + Menaquinone 7 [extracellular space] | several | 1.3.5.1 | NZ_CP042582_1_5242369_5241689 or NZ_CP042582_1_5247734_5245953 | -
rxn13707_c0: succinate dehydrogenase (methylmenaquinol 7: 0proton) | Fumarate [cytosol] + methymenaquinol 7 [extracellular space] => Succinate [cytosol] + methylmenaquinone 7 [extracellular space] | several | 1.3.5.1 | NZ_CP042582_1_5242369_5241689 or NZ_CP042582_1_5247734_5245953 | -
rxn08558_c0: anaerobic glycerol-3-phosphate dehydrogenase | Glycerol-3-phosphate + 2-Demethylmenaquinone 8 => Glycerone-phosphate + 2-Demethylmenaquinol 8 | cytosol | 1.1.5.3 | NZ_CP042582_1_4623263_4621779 | -
rxn08557_c0: glycerol-3-phosphate dehydrogenase (menaquinone-8) | Glycerol-3-phosphate + Menaquinone 8 => Glycerone-phosphate + Menaquinol 8 | cytosol | 1.1.5.3 | NZ_CP042582_1_4623263_4621779 | -